A KEGG organism pathway
Organism: Cryobacterium sp. LW097 (Prokaryotes > Bacteria > Actinomycetota > Cryobacterium)
The steps and any description are KEGG's general ones. This genome's genes are matched to them by orthology.

## Interactions and regulation (reference wiring, genes placed by orthology)
* Orthophosphate is linked to the complex of B7495_11820 [pstB]/B7495_13680 [pstB] + pstA + pstC + pstS (relation type not given).
* Orthophosphoric monoester is linked to the complex of phnC + phnE + B7495_15630 [phnD] (relation type not given).
* Alkanesulfonate is linked to the complex of B7495_10315 [ssuB]/B7495_16225 [ssuB] + B7495_10320 [ssuC]/B7495_16235 [ssuC] + B7495_10310 [ssuA]/B7495_16230 [ssuA] (relation type not given).
* Spermidine/Putrescine is linked to the complex of B7495_04240 [potA] + B7495_04245 [potB] + B7495_04250 [potC] + B7495_04235 [potD] (relation type not given).
* Fe3+ is linked to the complex of B7495_10900 [afuC] + B7495_10895 [afuB] + B7495_10890 [afuA] (relation type not given).
* Molybdate is linked to the complex of B7495_16475 [modC] + modB + modA (relation type not given).
* L-Cystine is linked to the complex of glnQ + B7495_12125 [tcyB] + B7495_12120 [tcyA] (relation type not given).
* L-Glutamate is linked to the complex of B7495_05805 [gluA] + B7495_05820 [gluD] + B7495_05815 [gluC] + B7495_05810 [gluB] (relation type not given).
* Maltose/Maltodextrin is linked to B7495_13570 [msmX] (relation type not given).
* Betaine/Choline/L-Proline is linked to the complex of B7495_11405 [proV] + B7495_11400 [proW] + B7495_11395 [proX] (relation type not given).
* Betaine/Choline/L-Proline is linked to the complex of B7495_07810 [opuA] + B7495_07815 [opuBD]/B7495_07820 [opuBD] + B7495_07825 [opuC] (relation type not given).
* Galactose oligosaccharide/Cyclomaltodextrin/Maltodextrin is linked to the complex of B7495_13570 [msmX] + B7495_01290 [ganQ] + B7495_01285 [ganP] + B7495_01280 [cycB] (relation type not given).
* L-Valine/L-Leucine/L-Isoleucine is linked to the complex of B7495_14065 [livF] + B7495_14060 [livG] + B7495_14055 [livM] + B7495_14050 [livH] + B7495_14070 [livK] (relation type not given).
* Melibiose/Raffinose/Isomaltotriose is linked to the complex of B7495_13570 [msmX] + B7495_01330 [msmG]/B7495_02025 [msmG]/B7495_07230 [msmG] + B7495_01325 [msmF]/B7495_02020 [msmF]/B7495_07235 [msmF] + B7495_01320 [msmE]/B7495_02015 [msmE]/B7495_07240 [msmE] (relation type not given).
* Mannitol/D-Sorbitol is linked to B7495_13570 [msmX] (relation type not given).
* D-Methionine is linked to the complex of B7495_01365 [metN]/B7495_11885 [metN] + B7495_01370 [metI]/B7495_11880 [metI] + B7495_01375 [metQ]/B7495_11890 [metQ] (relation type not given).
* Sucrose/Maltose/alpha,alpha-Trehalose is linked to the complex of B7495_01615 [aglE] + B7495_13570 [msmX] + B7495_01625 [aglG] + B7495_01620 [aglF] (relation type not given).
* Oligopeptide is linked to the complex of B7495_05055 [oppF] + B7495_05050 [oppC] + B7495_05045 [oppB] + B7495_05040 [oppA] (relation type not given).
* Cellobiose is linked to the complex of B7495_13570 [msmX] + B7495_00775 [cebG] + B7495_00770 [cebF] + B7495_00765 [cebE] (relation type not given).
* alpha-1,5-L-Arabinobiose/alpha-1,5-L-Arabinotriose/alpha-1,5-L-Arabinotetraose is linked to B7495_13570 [msmX] (relation type not given).
* Chitobiose is linked to the complex of B7495_16510 [dasC] + B7495_16515 [dasB] + B7495_16520 [dasA] + B7495_13570 [msmX] (relation type not given).
* Coelichelin/Fe-enterobactin is linked to the complex of B7495_12850 [fagD]/B7495_13165 [fagD] + B7495_12855 [fepD]/B7495_13180 [fepD] + B7495_12865 [fepC]/B7495_13170 [fepC] + B7495_12860 [fepG]/B7495_13175 [fepG] (relation type not given).
* D-Glucose/D-Mannose is linked to B7495_13570 [msmX] (relation type not given).
* Adenosine/Inosine/Uridine is linked to the complex of B7495_02870 [bmpA] + B7495_02885 [nupC] + B7495_02875 [nupA] + B7495_02880 [nupB] (relation type not given).
* D-Xylose is linked to the complex of B7495_15850 [xylG] + B7495_15845 [xylH] + B7495_15855 [xylF] (relation type not given).
* AI-2/D-Ribose/D-Xylose is linked to the complex of B7495_16210 [rbsA] + B7495_16205 [rbsC] + B7495_16200 [rbsB] (relation type not given).
* D-Galactofuranose is linked to the complex of B7495_01735 [ytfQ] + B7495_01730 [ytfR]/B7495_01740 [ytfR] + B7495_01745 [ytfT]/B7495_01750 [ytfT] (relation type not given).
* Biotin is linked to the complex of B7495_11380 [bioN] + B7495_11375 [bioM] + B7495_11370 [bioY] (relation type not given).
* Biotin is linked to the complex of B7495_09965 [ecfT] + B7495_11370 [bioY] (relation type not given).

## Genes
* B7495_10310: sulfonate ABC transporter substrate-binding protein [K15553]
* B7495_16230: ABC transporter substrate-binding protein [K15553]
* B7495_10320: sulfate ABC transporter permease [K15554]
* B7495_16235: nitrate ABC transporter permease [K15554]
* B7495_10315: sulfate ABC transporter ATP-binding protein [K15555; EC 7.6.2.14]
* B7495_16225: ABC transporter [K15555; EC 7.6.2.14]
* modA (B7495_16465): molybdate ABC transporter substrate-binding protein [K02020]
* modB (B7495_16470): molybdenum ABC transporter permease subunit [K02018]
* B7495_16475: molybdenum ABC transporter ATP-binding protein [K02017; EC 7.3.2.5]
* B7495_10890: iron ABC transporter substrate-binding protein [K02012]
* B7495_10895: iron ABC transporter permease [K02011]
* B7495_10900: ABC transporter ATP-binding protein [K02010; EC 7.2.2.7]
* B7495_04235: polyamine ABC transporter substrate-binding protein [K11069]
* B7495_04250: ABC transporter permease [K11070]
* B7495_04245: ABC transporter permease [K11071]
* B7495_04240: spermidine/putrescine ABC transporter ATP-binding protein [K11072; EC 7.6.2.11]
* B7495_11395: glycine/betaine ABC transporter substrate-binding protein [K02002]
* B7495_11400: glycine/betaine ABC transporter permease [K02001]
* B7495_11405: glycine betaine ABC transporter ATP-binding protein [K02000; EC 7.6.2.9]
* B7495_07825: glycine/betaine ABC transporter [K05845]
* B7495_07815: ABC transporter permease [K05846]
* B7495_07820: ABC transporter permease [K05846]
* B7495_07810: ABC transporter ATP-binding protein [K05847; EC 7.6.2.9]
* B7495_13570: sugar ABC transporter ATP-binding protein [K10112; EC 7.5.2.-]
* B7495_01280: maltose ABC transporter substrate-binding protein [K15770]
* B7495_01285: maltose ABC transporter permease [K15771]
* B7495_01290: sugar ABC transporter permease [K15772]
* B7495_01320: sugar ABC transporter substrate-binding protein [K10117]
* B7495_02015: sugar ABC transporter substrate-binding protein [K10117]
* B7495_07240: ABC transporter substrate-binding protein [K10117]
* B7495_01325: sugar ABC transporter permease [K10118]
* B7495_02020: ABC transporter permease [K10118]
* B7495_07235: ABC transporter permease [K10118]
* B7495_01330: thiamine ABC transporter ATP-binding protein [K10119]
* B7495_02025: ABC transporter permease [K10119]
* B7495_07230: sugar ABC transporter permease [K10119]
* B7495_01615: sugar ABC transporter substrate-binding protein [K10232]
* B7495_01620: ABC transporter permease [K10233]
* B7495_01625: sugar ABC transporter permease [K10234]
* B7495_00765: sugar-binding protein [K10240]
* B7495_00770: ABC transporter permease [K10241]
* B7495_00775: sugar ABC transporter permease [K10242]
* B7495_16520: ABC transporter substrate-binding protein [K17329]
* B7495_16515: sugar ABC transporter permease [K17330]
* B7495_16510: sugar ABC transporter permease [K17331]
* B7495_01705: sugar ABC transporter substrate-binding protein [K10546]
* B7495_01990: ABC transporter substrate-binding protein [K10546]
* B7495_01715: sugar ABC transporter permease [K10547]
* B7495_02000: sugar ABC transporter permease [K10547]
* B7495_01710: ABC transporter ATP-binding protein [K10548; EC 7.5.2.-]
* B7495_01995: ABC transporter ATP-binding protein [K10548; EC 7.5.2.-]
* B7495_02870: BMP family ABC transporter substrate-binding protein [K07335]
* B7495_02880: ABC transporter permease [K23535]
* B7495_02885: ABC transporter permease [K23536]
* B7495_02875: heme ABC transporter ATP-binding protein [K23537]
* B7495_16200: D-ribose ABC transporter substrate-binding protein [K10439]
* B7495_16205: sugar ABC transporter permease [K10440]
* B7495_16210: sugar ABC transporter ATP-binding protein [K10441; EC 7.5.2.7]
* B7495_16190: D-ribose pyranase [K06726; EC 5.4.99.62]
* B7495_01735: sugar ABC transporter substrate-binding protein [K23508]
* B7495_01745: sugar ABC transporter permease [K23509]
* B7495_01750: sugar ABC transporter permease [K23509]
* B7495_01730: sugar ABC transporter ATP-binding protein [K10820; EC 7.5.2.9]
* B7495_01740: sugar ABC transporter ATP-binding protein [K10820; EC 7.5.2.9]
* B7495_15855: ABC transporter substrate-binding protein [K10543]
* B7495_15845: ABC transporter permease [K10544]
* B7495_15850: ABC transporter ATP-binding protein [K10545; EC 7.5.2.10]
* pstS (B7495_11855): phosphate ABC transporter substrate-binding protein PstS [K02040]
* pstS (B7495_13665): phosphate ABC transporter substrate-binding protein PstS [K02040]
* pstC (B7495_11865): phosphate ABC transporter permease subunit PstC [K02037]
* pstC (B7495_13670): phosphate ABC transporter permease subunit PstC [K02037]
* pstA (B7495_11860): phosphate ABC transporter, permease protein PstA [K02038]
* pstA (B7495_13675): phosphate ABC transporter, permease protein PstA [K02038]
* B7495_11820: phosphate ABC transporter ATP-binding protein [K02036; EC 7.3.2.1]
* B7495_13680: phosphate ABC transporter ATP-binding protein [K02036; EC 7.3.2.1]
* B7495_15630: phosphate ABC transporter substrate-binding protein [K02044]
* phnE (B7495_15640): phosphonate ABC transporter, permease protein PhnE [K02042]
* phnE (B7495_15645): phosphonate ABC transporter, permease protein PhnE [K02042]
* phnC (B7495_15635): phosphonate ABC transporter ATP-binding protein [K02041; EC 7.3.2.2]
* B7495_05810: ABC transporter substrate-binding protein [K10005]
* B7495_05815: amino acid ABC transporter permease [K10006]
* B7495_05820: polar amino acid ABC transporter permease [K10007]
* B7495_05805: glutamate ABC transporter ATP-binding protein [K10008; EC 7.4.2.1]
* B7495_12120: polar amino acid ABC transporter substrate-binding protein [K02424]
* B7495_12125: amino acid ABC transporter permease [K10009]
* glnQ (B7495_12130): glutamine ABC transporter ATP-binding protein [K10010; EC 7.4.2.1]
* B7495_14070: amino acid ABC transporter substrate-binding protein [K01999]
* B7495_14050: branched-chain amino acid ABC transporter permease [K01997]
* B7495_14055: branched-chain amino acid ABC transporter permease [K01998]
* B7495_14060: ABC transporter ATP-binding protein [K01995]
* B7495_14065: ABC transporter ATP-binding protein [K01996]
* B7495_01375: NLPA lipoprotein [K02073]
* B7495_11890: methionine ABC transporter substrate-binding protein [K02073]
* B7495_01370: ABC transporter permease [K02072]
* B7495_11880: ABC transporter permease [K02072]
* B7495_01365: methionine ABC transporter ATP-binding protein [K02071]
* B7495_11885: methionine ABC transporter ATP-binding protein [K02071]
* B7495_05040: ABC transporter substrate-binding protein [K15580]
* B7495_05045: ABC transporter permease [K15581]
* B7495_05050: peptide ABC transporter permease [K15582]
* B7495_05055: ABC transporter ATP-binding protein [K10823, K15583]
* B7495_12850: ABC transporter substrate-binding protein [K25286]
* B7495_13165: iron ABC transporter substrate-binding protein [K25286]
* B7495_12855: iron ABC transporter permease [K23186]
* B7495_13180: iron ABC transporter permease [K23186]
* B7495_12860: ABC transporter permease [K23187]
* B7495_13175: iron ABC transporter [K23187]
* B7495_12865: cobalamin/Fe(3+)-siderophore ABC transporter ATP-binding protein [K23188; EC 7.2.2.17, 7.2.2.-]
* B7495_13170: cobalamin/Fe(3+)-siderophore ABC transporter ATP-binding protein [K23188; EC 7.2.2.17, 7.2.2.-]
* B7495_11370: biotin transporter BioY [K03523]
* B7495_11380: cobalt ABC transporter [K16783]
* B7495_11375: cobalt ABC transporter ATP-binding protein [K16784; EC 7.6.2.-]
* B7495_09965: ABC transporter [K16785]
* B7495_11525: cell division protein FtsX [K09811]
* ftsE (B7495_11530): cell division ATP-binding protein FtsE [K09812]
* B7495_04140: multidrug ABC transporter ATP-binding protein [K18887]
* B7495_04145: multidrug ABC transporter ATP-binding protein [K18888]
* cydC (B7495_07880): thiol reductant ABC exporter subunit CydC [K16012]
* cydD (B7495_07875): thiol reductant ABC exporter subunit CydD [K16013]

## Compounds on the reference map, across all species
Orthophosphate; L-Glutamate; D-Glucose; Heme; Manganese; Glycine; Zinc cation; L-Alanine; L-Lysine; L-Aspartate; Glutathione; Sulfate; L-Arginine; L-Glutamine; L-Serine; Copper; L-Ornithine; L-Phenylalanine; Urea; Nitrite; Sucrose; sn-Glycerol 3-phosphate; D-Fructose; Oligopeptide; Dipeptide; Choline; Glycerol; Biotin; D-Ribose; L-Leucine; Putrescine; L-Histidine; myo-Inositol; N-Acetyl-D-glucosamine; L-Proline; L-Amino acid; D-Mannose; Cobalt ion; D-Xylose; L-Valine; Cellobiose; L-Threonine; Maltose; Adenosine; Lactose; Nitrate; Taurine; Riboflavin; L-Arabinose; HCO3-; Nickel; Inosine; Uridine; Spermidine; Thiosulfate; Deoxyguanosine; D-Galacturonate; Lipopolysaccharide; Thiamine; Xylitol; Guanosine; Mannitol; L-Isoleucine; 5-Aminolevulinate; Pectate; Cytidine; Carnitine; L-Cystine; Raffinose; Erythritol; Deoxyuridine; Deoxyadenosine; Betaine; D-Sorbitol; D-Methionine; Phospholipid; Deoxycytidine; Choline sulfate; Cyclomaltodextrin; alpha,alpha-Trehalose; Orthophosphoric monoester; Hydroxyproline; Inositol 1-phosphate; 4-Trimethylammoniobutanoate; 4-Amino-5-hydroxymethyl-2-methylpyrimidine; Sodium cation; Cyanate; D-Allose; Phthalate; Xylobiose; Bacitracin; Chitobiose; Nopaline; D-Rhamnose; Xanthosine; Lipoprotein; Maltotriose; Maltodextrin; Oleandomycin; Isomaltotriose; Digalacturonate; 2-Aminoethylphosphonate; Galactose oligosaccharide; Methyl beta-D-galactoside; (E)-4-(Trimethylammonio)but-2-enoate; Octopine; Ciprofloxacin; Melibiose; Deoxyinosine; Vitamin B12; Fe(III)hydroxamate; Fe(III)dicitrate; Fe-enterobactin; Molybdate; Norfloxacin; Capsular polysaccharide; Lipo-oligosaccharide; Teichoic acid; Hemine; Sparfloxacin; Moxifloxacin; Polymyxin B; Colistin sulfate; Fe2+; Fe3+; Alkanesulfonate; Coelichelin; AI-2; Mannopine; Nickel(2+); N-Formyl-4-amino-5-aminomethyl-2-methylpyrimidine; alpha-1,5-L-Arabinobiose; alpha-1,5-L-Arabinotriose; alpha-1,5-L-Arabinotetraose; Aldotetraouronic acid; Tungstate; D-Galactofuranose; S-Methyl-L-cysteine; Maltotetraose

The pathway described above: ABC transporters - Cryobacterium sp. LW097
KEGG pathway cry02010
Class: Environmental Information Processing > Membrane transport

The ATP-binding cassette (ABC) transporters form one of the largest known protein families, and are widespread in bacteria, archaea, and eukaryotes. They couple ATP hydrolysis to active transport of a wide variety of substrates such as ions, sugars, lipids, sterols, peptides, proteins, and drugs. The structure of a prokaryotic ABC transporter usually consists of three components; typically two integral membrane proteins each having six transmembrane segments, two peripheral proteins that bind and hydrolyze ATP, and a periplasmic (or lipoprotein) substrate-binding protein. Many of the genes for the three components form operons as in fact observed in many bacterial and archaeal genomes. On the other hand, in a typical eukaryotic ABC transporter, the membrane spanning protein and the ATP-binding protein are fused, forming a multi-domain protein with the membrane-spanning domain (MSD) and the nucleotide-binding domain (NBD).
